Organism: Spirodela polyrhiza
Source: MapMan bin assignment (MapMan store resource 545)

Genes assigned to this bin (3):
- spipo14g0041600
- spipo19g0026700
- spipo19g0026800

MapMan bin: Lipid metabolism > glycerolipid metabolism > diacylglycerol biosynthesis > phosphatidate phosphatase (LPP-alpha)
Identifier: 5.2.2.1
Parent bin: Lipid metabolism > glycerolipid metabolism > diacylglycerol biosynthesis
